Pathway: Pyruvate metabolism - Methylocystis heyeri
KEGG pathway mhey00620
Organism: Methylocystis heyeri (Prokaryotes > Bacteria > Alphaproteobacteria > Methylocystis)
Projected from a reference pathway through KEGG orthologs, so not all of it need apply to this organism.
Class: Metabolism > Carbohydrate metabolism

[Pyruvate oxidation, pyruvate => acetyl-CoA (module M00307, complete in this genome)]
1. Pyruvate + Thiamin diphosphate => 2-(alpha-Hydroxyethyl)thiamine diphosphate. Pyruvate + Thiamin diphosphate <=> 2-(alpha-Hydroxyethyl)thiamine diphosphate + CO2 (R00014, EC 1.2.4.1). Catalysed by pyruvate dehydrogenase E1 component subunit alpha: pdhA (H2LOC_006505); pyruvate dehydrogenase E1 component subunit beta: H2LOC_006500.
2. 2-(alpha-Hydroxyethyl)thiamine diphosphate + Enzyme N6-(lipoyl)lysine <=> [Dihydrolipoyllysine-residue acetyltransferase] S-acetyldihydrolipoyllysine + Thiamin diphosphate (R03270, EC 1.2.4.1). Catalysed by pyruvate dehydrogenase E1 component subunit alpha: pdhA; pyruvate dehydrogenase E1 component subunit beta: H2LOC_006500.
3. [Dihydrolipoyllysine-residue acetyltransferase] S-acetyldihydrolipoyllysine <=> Acetyl-CoA + Enzyme N6-(dihydrolipoyl)lysine. Acetyl-CoA + Enzyme N6-(dihydrolipoyl)lysine <=> CoA + [Dihydrolipoyllysine-residue acetyltransferase] S-acetyldihydrolipoyllysine (R02569, EC 2.3.1.12). Catalysed by pyruvate dehydrogenase E2 component (dihydrolipoyllysine-residue acetyltransferase): H2LOC_006490.
Alternative to steps 1-3: Pyruvate => Acetyl-CoA. Pyruvate + CoA + NAD+ <=> Acetyl-CoA + CO2 + NADH + H+ (R00209, EC 1.2.1.104). Catalysed by pyruvate dehydrogenase E1 component subunit alpha: pdhA; pyruvate dehydrogenase E1 component subunit beta: H2LOC_006500; dihydrolipoyl dehydrogenase: lpdA (H2LOC_002020), H2LOC_015770; pyruvate dehydrogenase E2 component (dihydrolipoyllysine-residue acetyltransferase): H2LOC_006490.
4. Enzyme N6-(dihydrolipoyl)lysine <=> Enzyme N6-(lipoyl)lysine. Enzyme N6-(dihydrolipoyl)lysine + NAD+ <=> Enzyme N6-(lipoyl)lysine + NADH + H+ (R07618, EC 1.8.1.4). Catalysed by dihydrolipoyl dehydrogenase: lpdA, H2LOC_015770.

[Phosphate acetyltransferase-acetate kinase pathway, acetyl-CoA => acetate (module M00579, complete in this genome)]
1. Acetyl-CoA <=> Acetyl phosphate. Acetyl-CoA + Orthophosphate <=> CoA + Acetyl phosphate (R00230, EC 2.3.1.8). Catalysed by phosphate acetyltransferase: H2LOC_017995.
2. Acetyl phosphate <=> Acetate. ATP + Acetate <=> ADP + Acetyl phosphate (R00315, EC 2.7.2.1). Catalysed by acetate kinase: H2LOC_012210.

[CAM (Crassulacean acid metabolism), dark (module M00168, complete in this genome)]
1. Phosphoenolpyruvate + CO2 => Oxaloacetate. Orthophosphate + Oxaloacetate <=> H2O + Phosphoenolpyruvate + CO2 (R00345, EC 4.1.1.31). Catalysed by phosphoenolpyruvate carboxylase: H2LOC_011810, H2LOC_017280.
2. Oxaloacetate <=> (S)-Malate. (S)-Malate + NAD+ <=> Oxaloacetate + NADH + H+ (R00342, EC 1.1.1.37). Catalysed by malate dehydrogenase: mdh (H2LOC_011990).

[CAM (Crassulacean acid metabolism), light (module M00169, complete in this genome)]
1. (S)-Malate <=> Pyruvate + CO2. (S)-Malate + NADP+ <=> Pyruvate + CO2 + NADPH + H+ (R00216, EC 1.1.1.40). Catalysed by malate dehydrogenase (oxaloacetate-decarboxylating)(NADP+): H2LOC_019405.
2. Pyruvate <=> Phosphoenolpyruvate. ATP + Pyruvate + Orthophosphate <=> AMP + Phosphoenolpyruvate + Diphosphate (R00206, EC 2.7.9.1). Catalysed by pyruvate, orthophosphate dikinase: H2LOC_009340.

[Further reactions]
Pyruvate <=> Phosphoenolpyruvate. ATP + Pyruvate + H2O <=> AMP + Phosphoenolpyruvate + Orthophosphate (R00199, EC 2.7.9.2). Catalysed by pyruvate, water dikinase: ppsA (H2LOC_018265).
Phosphoenolpyruvate => Pyruvate. ATP + Pyruvate <=> ADP + Phosphoenolpyruvate (R00200, EC 2.7.1.40). Catalysed by pyruvate kinase: H2LOC_000265, pyk (H2LOC_006085).
Acetyl phosphate => Acetate. Acetyl phosphate + H2O <=> Acetate + Orthophosphate (R00317, EC 3.6.1.7). Catalysed by acylphosphatase: H2LOC_013545, H2LOC_015290.
Acetate <=> Acetyl adenylate. ATP + Acetate <=> Diphosphate + Acetyl adenylate (R00316, EC 6.2.1.1). Catalysed by acetyl-CoA synthetase: acs (H2LOC_008440).
Acetyl adenylate <=> Acetyl-CoA. Acetyl adenylate + CoA <=> AMP + Acetyl-CoA (R00236, EC 6.2.1.1). Catalysed by acetyl-CoA synthetase: acs.
Acetyl-CoA => Acetoacetyl-CoA. 2 Acetyl-CoA <=> CoA + Acetoacetyl-CoA (R00238, EC 2.3.1.9). Catalysed by acetyl-CoA C-acetyltransferase: H2LOC_002470, H2LOC_016980, H2LOC_019565.
Acetyl-CoA => (R)-2-Hydroxybutane-1,2,4-tricarboxylate. Acetyl-CoA + H2O + 2-Oxoglutarate <=> (R)-2-Hydroxybutane-1,2,4-tricarboxylate + CoA (R00271, EC 2.3.3.14). Catalysed by homocitrate synthase NifV: nifV (H2LOC_019835).
Pyruvate => Acetate. Pyruvate + Ubiquinone + H2O <=> Acetate + Ubiquinol + CO2 (R03145, EC 1.2.5.1). Catalysed by pyruvate dehydrogenase (quinone): H2LOC_013040.
Acetyl-CoA => Malonyl-CoA. ATP + Acetyl-CoA + HCO3- <=> ADP + Orthophosphate + Malonyl-CoA (R00742, EC 6.4.1.2). Catalysed by acetyl-CoA carboxylase, biotin carboxylase subunit: accC (H2LOC_002925); acetyl-CoA carboxylase carboxyl transferase subunit alpha: H2LOC_002270; acetyl-CoA carboxylase carboxyl transferase subunit beta: H2LOC_018380; acetyl-CoA carboxylase biotin carboxyl carrier protein: accB (H2LOC_002930).
Acetyl-CoA <=> Acetate. Acetyl-CoA + Propanoate <=> Acetate + Propanoyl-CoA (R00928, EC 2.8.3.1). Catalysed by propionate CoA-transferase: H2LOC_016275.
Acetyl-CoA => alpha-Isopropylmalate. alpha-Isopropylmalate + CoA <=> Acetyl-CoA + 3-Methyl-2-oxobutanoic acid + H2O (R01213, EC 2.3.3.13). Catalysed by 2-isopropylmalate synthase: H2LOC_002985, H2LOC_020515.
Oxaloacetate <=> Phosphoenolpyruvate. ATP + Oxaloacetate <=> ADP + Phosphoenolpyruvate + CO2 (R00341, EC 4.1.1.49). Catalysed by phosphoenolpyruvate carboxykinase (ATP): H2LOC_013125.
Phosphoenolpyruvate => Pyruvate. Nucleoside triphosphate + Pyruvate <=> NDP + Phosphoenolpyruvate (R02320, EC 2.7.1.40). Catalysed by pyruvate kinase: H2LOC_000265, pyk.
(S)-Malate <=> Fumarate. (S)-Malate <=> Fumarate + H2O (R01082, EC 4.2.1.2). Catalysed by fumarate hydratase, class II: fumC (H2LOC_018970).
Acetaldehyde <=> Acetate. Acetaldehyde + NADP+ + H2O <=> Acetate + NADPH + H+ (R00711, EC 1.2.1.-). Catalysed by aldehyde dehydrogenase: H2LOC_003710, H2LOC_006780.
Ethanol <=> Acetaldehyde. Ethanol + NAD+ <=> Acetaldehyde + NADH + H+ (R00754, EC 1.1.1.1). Catalysed by alcohol dehydrogenase, propanol-preferring: H2LOC_017030.
(R)-S-Lactoylglutathione => (R)-Lactate. (R)-S-Lactoylglutathione + H2O <=> Glutathione + (R)-Lactate (R01736, EC 3.1.2.6). Catalysed by hydroxyacylglutathione hydrolase: gloB (H2LOC_002490).
(R)-S-Lactoylglutathione <=> Methylglyoxal. (R)-S-Lactoylglutathione <=> Glutathione + Methylglyoxal (R02530, EC 4.4.1.5). Catalysed by lactoylglutathione lyase: gloA (H2LOC_000365), H2LOC_009590.
Ethanol <=> Acetaldehyde. Ethanol + 2 Ferricytochrome cL <=> Acetaldehyde + 2 Ferrocytochrome cL + 2 H+ (R09127, EC 1.1.2.7). Catalysed by methanol dehydrogenase (cytochrome c) subunit 1: H2LOC_010120; methanol dehydrogenase (cytochrome c) subunit 2: H2LOC_010105.

[Compounds on the reference map, across all species]
Pyruvate; Acetyl-CoA; Acetate; Oxaloacetate; Succinate; Formate; Thiamin diphosphate; Phosphoenolpyruvate; Malonyl-CoA; Acetaldehyde; Fumarate; (S)-Malate; (S)-Lactate; Acetyl phosphate; (R)-Lactate; Acetoacetyl-CoA; (S)-Lactaldehyde; Ethanol; Methylglyoxal; (R)-Lactaldehyde; (R)-2-Hydroxybutane-1,2,4-tricarboxylate; (R)-2-Ethylmalate; alpha-Isopropylmalate; Acetylenedicarboxylate; (R)-S-Lactoylglutathione; 2-Hydroxyethylenedicarboxylate; 2-(alpha-Hydroxyethyl)thiamine diphosphate; Acetyl adenylate; 2-Propylmalate; Enzyme N6-(lipoyl)lysine; Enzyme N6-(dihydrolipoyl)lysine; [Dihydrolipoyllysine-residue acetyltransferase] S-acetyldihydrolipoyllysine

[Modules complete in this genome]
Phosphate acetyltransferase-acetate kinase pathway, acetyl-CoA => acetate (M00579)
CAM (Crassulacean acid metabolism), dark (M00168)
Pyruvate oxidation, pyruvate => acetyl-CoA (M00307)
CAM (Crassulacean acid metabolism), light (M00169)

[Related pathways]
Glycolysis / Gluconeogenesis; Citrate cycle (TCA cycle); Fatty acid biosynthesis; Alanine, aspartate and glutamate metabolism; Glycine, serine and threonine metabolism; Valine, leucine and isoleucine biosynthesis; Lysine biosynthesis; Glyoxylate and dicarboxylate metabolism; Propanoate metabolism; Butanoate metabolism; Nicotinate and nicotinamide metabolism
